Urate degradation in Streptomyces alboflavus

Class: Purine metabolism. Proteins placed by automatic annotation (unreviewed entries).

Sub-pathway: (S)-allantoin from urate
Step 1 of 3: factor independent urate hydroxylase (EC 1.7.3.3). Genes: SMD44_06844 (A0A1Z1WLP3)
  urate + O2 + H2O = 5-hydroxyisourate + H2O2 [RHEA:21368]
